UDP-D-xylose biosynthesis

Organism: Capsella rubella
Source: Plant Reactome R-CRU-1119563

Inferred computationally, by protein orthology, from the curated rice pathway; names of forms and residue numbers follow that pathway's proteins.

Parent pathway: Carbohydrate metabolism

Steps in order:

Reaction 1: UDP-glucose 6-dehydrogenase
Equation: UDP-Glc + H2O + 2 NAD+ => UDP-GlcA + 2 NADH
Takes place in: cytosol
Enzyme or catalyst: Homologues of UDP-glucose 6-dehydrogenase (LOC_OS12G25690.1), UDP-glucose 6-dehydrogenase activity (EC 1.1.1.22)
Where:
  UDP-Glc = UDP-alpha-D-glucose(2-)
  UDP-GlcA = UDP-alpha-D-glucuronate(3-)
  Homologues of UDP-glucose 6-dehydrogenase (LOC_OS12G25690.1) = any of Carubv10000855m, Carubv10004632m, Carubv10000853m, Carubv10009006m, Carubv10013422m, Carubv10013446m, Carubv10017126m, Carubv10000852m
Follows, from another pathway: UDP-glucose 4-epimerase (in Galactose degradation II)
Followed by: step 2

Reaction 2: UDP-glucuronate decarboxylase
Equation: UDP-GlcA => UDP-Xyl + CO2
Takes place in: cytosol
Enzyme or catalyst: UDP-glucuronate decarboxylase., UDP-glucuronate decarboxylase activity (EC 4.1.1.35)
Where:
  UDP-Xyl = UDP-alpha-D-xylose(2-)
  UDP-glucuronate decarboxylase. = any of Homologues of NAD dependent epimerase/dehydratase family domain containing protein (LOC_OS03G16980.1), Homologues of UDP-D-apiose/UDP-D-xylose synthase (LOC_Os01g73790)
  Homologues of NAD dependent epimerase/dehydratase family domain containing protein (LOC_OS03G16980.1) = any of Carubv10017258m, Carubv10023238m, Carubv10017577m, Carubv10026723m, Carubv10023520m, Carubv10019457m
  Homologues of UDP-D-apiose/UDP-D-xylose synthase (LOC_Os01g73790) = any of Carubv10023394m, Carubv10009400m

Genes (16): Carubv10000852m, Carubv10000853m, Carubv10000855m, Carubv10004632m, Carubv10009006m, Carubv10009400m, Carubv10013422m, Carubv10013446m, Carubv10017126m, Carubv10017258m, Carubv10017577m, Carubv10019457m, Carubv10023238m, Carubv10023394m, Carubv10023520m, Carubv10026723m